# Protein modification > glycosylation > N-linked glycosylation > complex N-glycan maturation > class-II alpha-mannosidase II

Organism: Beta vulgaris subsp. vulgaris
Source: MapMan bin assignment (MapMan store resource 534)

Genes assigned to this bin (1):
- bv2_026090_ysyf

Identifier: 18.1.1.6.4
Parent bin: Protein modification > glycosylation > N-linked glycosylation > complex N-glycan maturation
